Geovibrio_thiophilus_DSM_11263 (FreilichLab/Supplementary_methanogenesis): Glycolysis / Gluconeogenesis
Organism: Geovibrio thiophilus
15 reactions and 17 genes.
The model file names no subsystems; reactions are grouped by the subsystem or pathway that their identifiers have in BiGG, VMH, KEGG or MetaCyc, so a group may be only a fragment of its pathway.

reaction | equation | compartment | EC | gene rule | PMID
rxn01977_c0: alpha-D-Glucose 6-phosphate ketol-isomerase | D-glucose-6-phosphate ⇌ beta-D-Glucose 6-phosphate | cytosol_0 | 5.1.3.15, 5.3.1.9 | fig_6666666_908551_peg_1310 | -
rxn02380_c0: beta-D-Glucose 6-phosphate ketol-isomerase | beta-D-Glucose 6-phosphate ⇌ D-fructose-6-phosphate | cytosol_0 | 5.3.1.9 | fig_6666666_908551_peg_1310 | -
rxn00747_c0: D glyceraldehyde 3 phosphate aldose ketose isomerase | Glyceraldehyde3-phosphate ⇌ Glycerone-phosphate | cytosol_0 | 5.3.1.1 | fig_6666666_908551_peg_2699 | -
rxn01106_c0: 2-Phospho-D-glycerate 2,3-phosphomutase | 2-Phospho-D-glycerate ⇌ 3-Phosphoglycerate | cytosol_0 | 5.4.2.1, 5.4.2.11, 5.4.2.12 | fig_6666666_908551_peg_545 | -
rxn01100_c0: ATP:3-phospho-D-glycerate 1-phosphotransferase | H+ + 3-Phosphoglycerate + ATP ⇌ ADP + 1,3-Bisphospho-D-glycerate | cytosol_0 | 2.7.2.3 | fig_6666666_908551_peg_549 | -
rxn00781_c0: D-Glyceraldehyde-3-phosphate:NAD+ oxidoreductase(phosphorylating) | Phosphate + Glyceraldehyde3-phosphate + NAD ⇌ 1,3-Bisphospho-D-glycerate + NADH | cytosol_0 | 1.2.1.12, 1.2.1.59 | fig_6666666_908551_peg_548 | -
rxn01216_c0: 3 phospho D glycerate 1 2 phosphomutase | 1,3-Bisphospho-D-glycerate ⇌ H+ + DPG | cytosol_0 | 5.4.2.1, 5.4.2.4 | fig_6666666_908551_peg_2092 or fig_6666666_908551_peg_2796 | -
rxn00011_c0: pyruvate thiamin diphosphate acetaldehydetransferase decarboxylating | H+ + Pyruvate + TPP → CO2 + 2-Hydroxyethyl-ThPP | cytosol_0 | 1.2.4.1, 2.2.1.6, 4.1.1.1 | fig_6666666_908551_peg_566 and fig_6666666_908551_peg_565 | -
rxn00148_c0: ATP pyruvate 2 O phosphotransferase | ATP + Pyruvate ⇌ Phosphoenolpyruvate + ADP | cytosol_0 | 2.7.1.40 | fig_6666666_908551_peg_669 | -
rxn00519_c0: ITP oxaloacetate carboxy lyase adding ITP phosphoenolpyruvate forming | H+ + Oxaloacetate + ITP ⇌ IDP + Phosphoenolpyruvate + CO2 | cytosol_0 | 4.1.1.32 | fig_6666666_908551_peg_1493 | -
rxn00459_c0: 2 phospho D glycerate hydro lyase phosphoenolpyruvate forming | 2-Phospho-D-glycerate ⇌ Phosphoenolpyruvate + H2O | cytosol_0 | 4.2.1.11 | fig_6666666_908551_peg_1989 | -
rxn00247_c0: ATP oxaloacetate carboxy lyase transphosphorylatingphosphoenolpyruvate forming | H+ + ATP + Oxaloacetate → Phosphoenolpyruvate + CO2 + ADP | cytosol_0 | 4.1.1.49 | fig_6666666_908551_peg_2116 | -
rxn00704_c0: alpha-D-Glucose 1-phosphate 1,6-phosphomutase | D-glucose-6-phosphate → Glucose-1-phosphate | cytosol_0 | 5.4.2.2, 5.4.2.5 | - | -
rxn00305_c0: GTP oxaloacetate carboxy lyase adding GTPphosphoenolpyruvate forming | H+ + GTP + Oxaloacetate → Phosphoenolpyruvate + GDP + CO2 | cytosol_0 | 4.1.1.32 | fig_6666666_908551_peg_1493 | -
rxn00506_c0: Acetaldehyde:NAD+ oxidoreductase | NAD + H2O + Acetaldehyde → 2 H+ + Acetate + NADH | cytosol_0 | 1.2.1.3, 1.2.1.5 | fig_6666666_908551_peg_2807 or fig_6666666_908551_peg_1915 or fig_6666666_908551_peg_1803 or fig_6666666_908551_peg_889 | -

Genes: fig_6666666_908551_peg_1310, fig_6666666_908551_peg_2699, fig_6666666_908551_peg_545, fig_6666666_908551_peg_548, fig_6666666_908551_peg_566, fig_6666666_908551_peg_565, fig_6666666_908551_peg_669, fig_6666666_908551_peg_549, fig_6666666_908551_peg_1493, fig_6666666_908551_peg_2116, fig_6666666_908551_peg_1989, fig_6666666_908551_peg_2807, fig_6666666_908551_peg_1915, fig_6666666_908551_peg_1803, fig_6666666_908551_peg_889, fig_6666666_908551_peg_2092, fig_6666666_908551_peg_2796